# Photosynthesis > photophosphorylation > photosystem II > photosynthetic acclimation > non-photochemical quenching (NPQ)

Organism: Triticum turgidum
Source: MapMan bin assignment (PLAZA 5.0)

Photosynthesis > photophosphorylation > photosystem II > photosynthetic acclimation > non-photochemical quenching (NPQ) > qE/qZ-type quenching (14):
TRITD7Bv1G081320, TRITD3Av1G227280, TRITD7Av1G130390, TRITD2Av1G167010, TRITD2Av1G193300, TRITD7Av1G165300, TRITD4Bv1G009950, TRITD2Bv1G158920, TRITD3Bv1G076240, TRITD7Bv1G123350, TRITD4Av1G195820, TRITD7Bv1G123300, TRITD2Bv1G139140, TRITD3Bv1G214090

Photosynthesis > photophosphorylation > photosystem II > photosynthetic acclimation > non-photochemical quenching (NPQ) > qH-type antenna quenching (6):
TRITD2Av1G262980, TRITD2Bv1G225350, TRITD4Av1G060470, TRITD4Av1G156360, TRITD4Bv1G113840, TRITD6Bv1G024010

Identifier: 1.1.1.5.3
Parent bin: Photosynthesis > photophosphorylation > photosystem II > photosynthetic acclimation
Child terms with annotated genes: Photosynthesis > photophosphorylation > photosystem II > photosynthetic acclimation > non-photochemical quenching (NPQ) > qE/qZ-type quenching (14); Photosynthesis > photophosphorylation > photosystem II > photosynthetic acclimation > non-photochemical quenching (NPQ) > qH-type antenna quenching (6)
